# Pinene, camphor and geraniol degradation - Marinobacter salinisoli
KEGG pathway msan00907
Organism: Marinobacter salinisoli (Prokaryotes > Bacteria > other Gammaproteobacteria > Marinobacter)
Genes are placed on KEGG's reference pathway by orthology. The organism may not use every step.
Class: Metabolism > Metabolism of terpenoids and polyketides

Reactions
Geranoyl-CoA => 3-(4-Methylpent-3-en-1-yl)pent-2-enedioyl-CoA. ATP + Geranoyl-CoA + HCO3- <=> ADP + Orthophosphate + 3-(4-Methylpent-3-en-1-yl)pent-2-enedioyl-CoA (R03494, EC 6.4.1.5). Catalysed by geranyl-CoA carboxylase alpha subunit: LPB19_15785; geranyl-CoA carboxylase beta subunit: LPB19_15770.
3-(4-Methylpent-3-en-1-yl)pent-2-enedioyl-CoA => 3-Hydroxy-3-(4-methylpent-3-en-1-yl)glutaryl-CoA. 3-Hydroxy-3-(4-methylpent-3-en-1-yl)glutaryl-CoA <=> 3-(4-Methylpent-3-en-1-yl)pent-2-enedioyl-CoA + H2O (R03493, EC 4.2.1.57). Catalysed by isohexenylglutaconyl-CoA hydratase: LPB19_15780.
3-Hydroxy-3-(4-methylpent-3-en-1-yl)glutaryl-CoA => 7-Methyl-3-oxo-6-octenoyl-CoA. 3-Hydroxy-3-(4-methylpent-3-en-1-yl)glutaryl-CoA <=> 7-Methyl-3-oxo-6-octenoyl-CoA + Acetate (R08090, EC 4.1.3.4). Catalysed by hydroxymethylglutaryl-CoA lyase: LPB19_08775, LPB19_16080.
7-Methyl-3-oxo-6-octenoyl-CoA => 5-Methylhex-4-enoyl-CoA. 7-Methyl-3-oxo-6-octenoyl-CoA + CoA <=> 5-Methylhex-4-enoyl-CoA + Acetyl-CoA (R08091, EC 2.3.1.16). Catalysed by acetyl-CoA acyltransferase: fadA (LPB19_12800).
(2E)-5-Methylhexa-2,4-dienoyl-CoA => 3-Hydroxy-5-methylhex-4-enoyl-CoA. (2E)-5-Methylhexa-2,4-dienoyl-CoA + H2O <=> 3-Hydroxy-5-methylhex-4-enoyl-CoA (R08093, EC 4.2.1.17). Catalysed by 3-hydroxyacyl-CoA dehydrogenase / enoyl-CoA hydratase / 3-hydroxybutyryl-CoA epimerase: LPB19_14020; 3-hydroxyacyl-CoA dehydrogenase / enoyl-CoA hydratase / 3-hydroxybutyryl-CoA epimerase / enoyl-CoA isomerase: fadB (LPB19_12805).
3-Hydroxy-5-methylhex-4-enoyl-CoA => 5-Methyl-3-oxo-4-hexenoyl-CoA. 3-Hydroxy-5-methylhex-4-enoyl-CoA + NAD+ <=> 5-Methyl-3-oxo-4-hexenoyl-CoA + NADH + H+ (R08094, EC 1.1.1.35). Catalysed by 3-hydroxyacyl-CoA dehydrogenase / enoyl-CoA hydratase / 3-hydroxybutyryl-CoA epimerase: LPB19_14020; 3-hydroxyacyl-CoA dehydrogenase / enoyl-CoA hydratase / 3-hydroxybutyryl-CoA epimerase / enoyl-CoA isomerase: fadB.
5-Methyl-3-oxo-4-hexenoyl-CoA => 3-Methylcrotonyl-CoA. 5-Methyl-3-oxo-4-hexenoyl-CoA + CoA <=> 3-Methylcrotonyl-CoA + Acetyl-CoA (R08095, EC 2.3.1.16). Catalysed by acetyl-CoA acyltransferase: fadA.
cis-2-Methyl-5-isopropylhexa-2,5-dienoyl-CoA => 3-Hydroxy-2,6-dimethyl-5-methylene-heptanoyl-CoA. cis-2-Methyl-5-isopropylhexa-2,5-dienoyl-CoA + H2O <=> 3-Hydroxy-2,6-dimethyl-5-methylene-heptanoyl-CoA (R06411, EC 4.2.1.17). Catalysed by 3-hydroxyacyl-CoA dehydrogenase / enoyl-CoA hydratase / 3-hydroxybutyryl-CoA epimerase: LPB19_14020; 3-hydroxyacyl-CoA dehydrogenase / enoyl-CoA hydratase / 3-hydroxybutyryl-CoA epimerase / enoyl-CoA isomerase: fadB.
trans-2-Methyl-5-isopropylhexa-2,5-dienoyl-CoA => 3-Hydroxy-2,6-dimethyl-5-methylene-heptanoyl-CoA. trans-2-Methyl-5-isopropylhexa-2,5-dienoyl-CoA + H2O <=> 3-Hydroxy-2,6-dimethyl-5-methylene-heptanoyl-CoA (R06412, EC 4.2.1.17). Catalysed by 3-hydroxyacyl-CoA dehydrogenase / enoyl-CoA hydratase / 3-hydroxybutyryl-CoA epimerase: LPB19_14020; 3-hydroxyacyl-CoA dehydrogenase / enoyl-CoA hydratase / 3-hydroxybutyryl-CoA epimerase / enoyl-CoA isomerase: fadB.
Links (R)-(+)-Citronellal and Citronellate. (R)-(+)-Citronellal + NAD+ + H2O <=> Citronellate + NADH + H+ (R08087, EC 1.2.1.-). Catalysed by citronellol/citronellal dehydrogenase: LPB19_15765; citronellol/citronellal dehydrogenase: LPB19_15790.
Citronellate => Citronellyl-CoA. Citronellate + CoA + ATP <=> Citronellyl-CoA + AMP + Diphosphate (R08088, EC 6.2.1.-). Catalysed by citronellyl-CoA synthetase: LPB19_15795.
Citronellyl-CoA => Geranoyl-CoA. Citronellyl-CoA + Acceptor <=> Geranoyl-CoA + Reduced acceptor (R08089, EC 1.3.99.-). Catalysed by citronellyl-CoA dehydrogenase: LPB19_15775.
Links (S)-(-)-Citronellal and Citronellate. (S)-(-)-Citronellal + NAD+ + H2O <=> Citronellate + NADH + H+ (R08096, EC 1.2.1.-). Catalysed by citronellol/citronellal dehydrogenase: LPB19_15765; citronellol/citronellal dehydrogenase: LPB19_15790.
Links beta-Citronellol and (R)-(+)-Citronellal. beta-Citronellol + NAD+ <=> (R)-(+)-Citronellal + NADH + H+ (R10125, EC 1.1.1.-). Catalysed by citronellol/citronellal dehydrogenase: LPB19_15765; citronellol/citronellal dehydrogenase: LPB19_15790.
Links (-)-Citronellol and (S)-(-)-Citronellal. (-)-Citronellol + NAD+ <=> (S)-(-)-Citronellal + NADH + H+ (R10126, EC 1.1.1.-). Catalysed by citronellol/citronellal dehydrogenase: LPB19_15765; citronellol/citronellal dehydrogenase: LPB19_15790.
